Pathway: beta-Alanine metabolism - Clostridium diolis
KEGG pathway cdy00410
Organism: Clostridium diolis (Prokaryotes > Bacteria > Clostridia > Clostridium)
Projected from a reference pathway through KEGG orthologs, so not all of it need apply to this organism.
Class: Metabolism > Metabolism of other amino acids

Pyrimidine degradation, uracil => beta-alanine, thymine => 3-aminoisobutanoate (module M00046, partly present):
Step 1: Uracil <=> 5,6-Dihydrouracil. 5,6-Dihydrouracil + NAD+ <=> Uracil + NADH + H+ (R00977, EC 1.3.1.1). Catalysed by dihydropyrimidine dehydrogenase (NAD+) subunit PreA: preA (F3K33_09640).
Step 2: 5,6-Dihydrouracil <=> 3-Ureidopropionate. 5,6-Dihydrouracil + H2O <=> 3-Ureidopropionate (R02269, EC 3.5.2.2). Catalysed by dihydropyrimidinase: F3K33_02720, hydA (F3K33_09635), hydA (F3K33_09825).
Step 3: 3-Ureidopropionate <=> beta-Alanine. 3-Ureidopropionate + H2O <=> beta-Alanine + CO2 + Ammonia (R00905, EC 3.5.1.6). Catalysed by beta-ureidopropionase: F3K33_11700; beta-ureidopropionase / N-carbamoyl-L-amino-acid hydrolase: F3K33_09645.
Step 4: New starting compound: Thymine => (R)-5,6-Dihydrothymine. (R)-5,6-Dihydrothymine + NAD+ <=> Thymine + NADH + H+ (R11026, EC 1.3.1.1). Catalysed by dihydropyrimidine dehydrogenase (NAD+) subunit PreA: preA.
Step 5: (R)-5,6-Dihydrothymine => (R)-3-Ureidoisobutyrate. (R)-5,6-Dihydrothymine + H2O <=> (R)-3-Ureidoisobutyrate (R03055, EC 3.5.2.2). Catalysed by dihydropyrimidinase: F3K33_02720, hydA.
Step 6: (R)-3-Ureidoisobutyrate => (R)-3-Amino-2-methylpropanoate. (R)-3-Ureidoisobutyrate + H2O <=> (R)-3-Amino-2-methylpropanoate + CO2 + Ammonia (R04666, EC 3.5.1.6). Catalysed by beta-ureidopropionase: F3K33_11700; beta-ureidopropionase / N-carbamoyl-L-amino-acid hydrolase: F3K33_09645.

Further reactions:
- Propanoyl-CoA <=> Propenoyl-CoA. Electron-transferring flavoprotein + Propanoyl-CoA <=> Reduced electron-transferring flavoprotein + Propenoyl-CoA (R04432, EC 1.3.8.1). Catalysed by butyryl-CoA dehydrogenase: F3K33_01625, F3K33_10110.
- beta-Alanine <=> 3-Oxopropanoate. beta-Alanine + 2-Oxoglutarate <=> 3-Oxopropanoate + L-Glutamate (R00908, EC 2.6.1.120, 2.6.1.19). Catalysed by 4-aminobutyrate aminotransferase / (S)-3-amino-2-methylpropionate transaminase / 5-aminovalerate transaminase: gabT (F3K33_22230); beta-alanine---2-oxoglutarate transaminase: F3K33_09605.
- beta-Alanine => Pantothenate. ATP + (R)-Pantoate + beta-Alanine <=> AMP + Diphosphate + Pantothenate (R02473, EC 6.3.2.1). Catalysed by pantoate--beta-alanine ligase: F3K33_13350.
- L-Aspartate => beta-Alanine. L-Aspartate <=> beta-Alanine + CO2 (R00489, EC 4.1.1.11). Catalysed by aspartate 1-decarboxylase: F3K33_13340.
- 3-Aminopropanal => beta-Alanine. 3-Aminopropanal + NAD+ + H2O <=> beta-Alanine + NADH + H+ (R00904, EC 1.2.1.3). Catalysed by aldehyde dehydrogenase (NAD+): F3K33_03985, F3K33_09710.
- 4-Aminobutyraldehyde => 4-Aminobutanoate. 4-Aminobutyraldehyde + NAD+ + H2O <=> 4-Aminobutanoate + NADH + H+ (R02549, EC 1.2.1.3). Catalysed by aldehyde dehydrogenase (NAD+): F3K33_03985, F3K33_09710.
